IgSF CAM signaling - Leptonychotes weddellii (Weddell seal)
KEGG pathway lww04517
Organism: Leptonychotes weddellii (Weddell seal) (Eukaryotes > Animals > Mammals > Carnivora)
Projected from a reference pathway through KEGG orthologs, so not all of it need apply to this organism.

## Interactions and regulation (reference wiring, genes placed by orthology)
  Key: -> activation, -| inhibition, => induced expression, =| repressed expression, --- binding, -+- dissociation, ..> indirect effect, -/- lost interaction, ... state change.
  NRCAM --- NRCAM
  NRCAM -> the complex of NRP2 + PLXNA2 group (PLXNA2, PLXNA1, PLXNA3, PLXNA4); ANK2/ANK3; EZR; KCNQ3
  ANK2/ANK3 --- SPTBN1 group (SPTBN1, SPTBN4, SPTBN5, 102733959 [SPTBN2])
  EZR --- ACTG1/ACTB
  F11R --- F11R
  F11R -> RAPGEF6/RAPGEF2; the complex of PARD3 + PARD6A/PARD6B + PRKCI; TJP1/TJP2
  RAPGEF6/RAPGEF2 -> RAP1A/RAP1B
  CNTN1/CNTN2 --- NRCAM
  GLDN --- NRCAM
  NTN1 --- DCC
  DCC -> PTK2; NCK1; PAK1; PLCG1
  PTK2 -> FYN/SRC
  FYN/SRC -> 102738654 [RHOA]/102739474 [RHOA]
  PLCG1 -> D-myo-Inositol 1,4,5-trisphosphate
  PAK1 -> CDC42/102740357 [CDC42]; RAC1
  NCK1 -> CDC42/102740357 [CDC42]; RAC1
  NTN1 --- the complex of UNC5A group (UNC5A, UNC5D, UNC5B, UNC5C) + DCC
  the complex of UNC5A group + DCC -> PTPN11/102736656 [PTPN11]
  SRC -> the complex of UNC5A group + DCC (phosphorylation)
  PTK2 -> the complex of UNC5A group + DCC (phosphorylation)
  ITGA5/ITGB3 --- F11R
  ITGAL/ITGB2 --- F11R
  JAM2/JAM3 --- JAM2
  JAM2 -> the complex of PARD3 + PARD6A/PARD6B + PRKCI; TJP1/TJP2
  ITGA4/ITGB1 --- JAM2
  JAM2/JAM3 --- JAM3
  JAM3 -> the complex of PARD3 + PARD6A/PARD6B + PRKCI; TJP1/TJP2
  CXADR --- JAM3
  ITGAM/ITGB2 --- JAM3
  L1CAM --- L1CAM
  L1CAM -> KDR; FGFR1; the complex of NRP1/102747391 [NRP1] + PLXNA2 group; ANK2/ANK3; EZR; MAP2
  MAP2 --- TUBA8 group (TUBA8, TUBA4A, TUBAL3, TUBB2B, TUBB, TUBB4A, TUBB4B, TUBB3, TUBB6, TUBB1, 102729798 [TUBA], 102731290 [TUBA], 102739419 [TUBA], 102739727 [TUBA], 102742040 [TUBA], 102743405 [TUBA], 102725609 [TUBB], 102742056 [TUBB])
  CNTN1/CNTN2 --- L1CAM
  SLIT2 --- ROBO1/ROBO2
  ROBO1/ROBO2 -> SRGAP3/SRGAP2/SRGAP1; ABL1
  ROBO1/ROBO2 -| AKT3/AKT2/AKT1
  ABL1 -| CTNNB1 (phosphorylation)
  CTNNB1 --- CDH2
  SRGAP3/SRGAP2/SRGAP1 -| CDC42/102740357 [CDC42]; 102738654 [RHOA]/102739474 [RHOA]
  AKT3/AKT2/AKT1 -| GSK3B (phosphorylation)
  GSK3B -| CTNNB1 (phosphorylation)
  ROBO3 -> ROBO1/ROBO2
  ITGAX/ITGB2 --- JAM3
  ITGA5/ITGB3 --- JAM3
  IGSF5 --- IGSF5
  JAML/JAM3 --- CXADR
  CXADR -> TJP1; MPDZ; RAPGEF6
  RAPGEF6 -> RAP1A/RAP1B
  CXADR --- CXADR
  SLIT2 --- ROBO2
  ROBO2 -| NCK1
  ROBO2 -> SRGAP3/SRGAP2/SRGAP1
  SRGAP3/SRGAP2/SRGAP1 -| MYL9 group (MYL9, MYL6B, MYL6, 102738234 [MYL12], 102738930 [MYL12])
  NCK1 -> the complex of WASL + PAK4 group (PAK4, PAK6, PAK1, PAK2, PAK3, PAK5)
  the complex of WASL + PAK4 group -> ACTG1/ACTB
  NPHS1 -> NCK1
  ESAM --- ESAM
  CLMP --- CLMP
  CLMP -> TJP1
  JAML --- JAML
  CXADR --- JAML
  CNTN1 --- CNTN1
  CNTN1 -> FYN
  L1CAM --- CNTN1
  NRCAM --- CNTN1
  PTPRZ1 --- CNTN1
  CNTN2 --- CNTN2
  CNTN2 -> KCNA1 group (KCNA1, KCNA2, KCNA4, KCNA6); LYN
  CNTNAP1 -> CNTN1
  SLIT2 --- the complex of ROBO1 + ROBO4
  the complex of ROBO1 + ROBO4 -> UNC5A group; CDC42/102740357 [CDC42]; PXN; GIT1
  UNC5A group -| KDR
  GIT1 -| ARF6
  ARF6 -> RAC1
  PXN -| ARF6
  CDC42/102740357 [CDC42] -> BAIAP2
  BAIAP2 -> ACTG1/ACTB (indirect effect)
  SLIT3 --- the complex of ROBO1 + ROBO4
  ITGA4/ITGB1 --- JAML
  PTPRD/PTPRF/PTPRS --- PTPRD/PTPRF/PTPRS
  PTPRD/PTPRF/PTPRS -> PPFIA3 group (PPFIA3, PPFIA2, PPFIA1, PPFIA4); the complex of CASKIN2/CASKIN1 + CASK
  PPFIA3 group -> ERC1; RIMS1; GIT1; GRIP1/GRIP2
  LRFN5/LRFN4 --- PTPRD/PTPRF/PTPRS
  LRRC4B --- PTPRD/PTPRF/PTPRS
  LRRC4C --- PTPRF
  NCAM2/115941587 [NCAM] --- CNTN2
  L1CAM --- CNTN2
  NRCAM --- CNTN2
  APP --- CNTN2
  PTPRZ1 --- CNTN2
  NPHS1 --- NPHS1; KIRREL3/KIRREL2/KIRREL1
  KIRREL3/KIRREL2/KIRREL1 -> CD2AP; TJP1; NCK1; the complex of PARD3 + PARD6A/PARD6B + PRKCI; CASK
  NCK1 -> WASL (indirect effect)
  WASL -> ARPC5 group (ARPC5, ARPC5L, ARPC4, ARPC3, ARPC1B, ARPC1A, ACTR3B, ACTR3, ACTR2, ARPC2) (indirect effect)
  ARPC5 group -> ACTG1/ACTB
  TJP1 -> MAGI2 (indirect effect)
  MAGI2 -> ACTG1/ACTB
  CD2AP -> NPHS2 (indirect effect)
  NPHS2 -> TRPC6; ACTG1/ACTB
  NPHS1 -> CD2AP; TJP1; the complex of PARD3 + PARD6A/PARD6B + PRKCI
  KIRREL3/KIRREL2/KIRREL1 --- NPHS1; KIRREL3/KIRREL2/KIRREL1
  NTRK3 --- PTPRS
  PTPRS -> CTNNB1 (dephosphorylation)
  CTNNB1 --- CDH1/102736035 [CDH1]
  SLITRK1 group (SLITRK1, SLITRK5, SLITRK6, SLITRK2) --- PTPRS
  IL1RAPL1/IL1RAPL2 --- PTPRD
  PTPRD -> MTSS1/MTSS2
  IL1RAP --- PTPRD
  NLGN2 --- PTPRD
  MPZ --- MPZ
  MPZ -> 102744464 [PMP2]; PMP22; MBP
  FGA/FGB/FGG --- ICAM1
  ICAM1 -> PRKCB/PRKCG (indirect effect) via Calcium cation
  ICAM1 -> RAC1/102738654 [RHOA]/102739474 [RHOA] (indirect effect)
  ICAM1 -> MSN/RDX/EZR; ACTN4/102741790 [ACTN1_4]/102744230 [ACTN1_4]
  RAC1/102738654 [RHOA]/102739474 [RHOA] -> PTK2; BCAR1; PXN; MYLK2 group (MYLK2, MYLK, MYLK3, MYLK4) (indirect effect)
  RAC1/102738654 [RHOA]/102739474 [RHOA] -> MSN/RDX/EZR; ACTN4/102741790 [ACTN1_4]/102744230 [ACTN1_4]
  ACTN4/102741790 [ACTN1_4]/102744230 [ACTN1_4] --- ACTG1/ACTB
  MSN/RDX/EZR --- ACTG1/ACTB
  PRKCB/PRKCG -> MAPK12 group (MAPK12, MAPK11, MAPK14, MAPK13); MAPK10/MAPK8; MAPK1/MAPK3 (indirect effect)
  ITGAM/ITGB2 --- ICAM1; ICAM2
  ICAM2 -> MSN/RDX/EZR; ACTN4/102741790 [ACTN1_4]/102744230 [ACTN1_4]
  ITGAL/ITGB2 --- ICAM1; ICAM2; ICAM3
  ICAM3 -> MSN/RDX/EZR; ACTN4/102741790 [ACTN1_4]/102744230 [ACTN1_4]
  SLITRK1/SLITRK3/SLITRK2 --- PTPRD
  NECTIN3/NECTIN1/NECTIN4 --- NECTIN1
  CD96 --- NECTIN1
  NECTIN3/NECTIN2 --- NECTIN2
  TIGIT --- NECTIN2
  LMO7 -> ACTG1/ACTB
  SSX2IP -> ACTG1/ACTB
  ACTN4/102741790 [ACTN1_4]/102744230 [ACTN1_4] -> ACTG1/ACTB
  GD1b/D-Galactosyl-N-acetyl-D-galactosaminyl-(N-acetylneuraminyl)-D-galactosyl-D-glucosylceramide/N-Acetylneuraminyl-D-galactosyl-N-acetyl-D-galactosaminyl-(N-acetylneuraminyl)-D-galactosyl-D-glucosylceramide --- 102732425 [MAG]
  102732425 [MAG] -> TUBA8 group; DYNLL1/DYNLL2/102737321 [DYNLL]
  CD209 --- ICAM2; ICAM3
  SLAMF1 --- SLAMF1
  SLAMF1 -> SH2D1A; SH2D1B; PTPN6/PTPN11/102736656 [PTPN11]; INPP5D; CSK
  SH2D1A -> FYN/LCK
  FYN/LCK -> PRKCQ; INPP5D (phosphorylation)
  INPP5D -> DOK1/DOK2 (indirect effect)
  DOK1/DOK2 -> RASA1 (indirect effect)
  SH2D1B -> FYN
  FYN -> PLCG1 (phosphorylation)
  PLCG1 -> Calcium cation (indirect effect)
  PLCG1 -> MAPK1/MAPK3 (indirect effect)
  CD244 --- CD48
  CD48 -> SH2D1A; SH2D1B; PTPN6/PTPN11/102736656 [PTPN11]; INPP5D; CSK
  CD226 --- NECTIN2
  NECTIN3 group (NECTIN3, PVR, NECTIN1, NECTIN2, NECTIN4) --- NECTIN3
  TIGIT --- NECTIN3
  NECTIN1/NECTIN4 --- NECTIN4
  CADM4 group (CADM4, CADM1, CADM2, CADM3, NECTIN1) --- CADM3
  CADM3 -> CASK; MPP3/PALS2
  MPP3/PALS2 -> ACTG1/ACTB (indirect effect)
  CASK -> ACTG1/ACTB (indirect effect)
  CADM1 group (CADM1, CADM2, NECTIN3, CADM3) --- CADM1
  CADM1 -> CASK; MPP3/PALS2
  SORBS1 -> ACTG1/ACTB
  RAP1A/RAP1B -> IQGAP1 (indirect effect)
  CDC42/102740357 [CDC42] -> IQGAP1 (indirect effect)
  VCL -> ACTG1/ACTB
  CD2 --- CD48
  LY9 --- LY9
  LY9 -> SH2D1A; SH2D1B; PTPN6/PTPN11/102736656 [PTPN11]; INPP5D; CSK
  CD48 --- CD244
  CD244 -> SH2D1A; SH2D1B; PTPN6/PTPN11/102736656 [PTPN11]; INPP5D; CSK
  CD84 --- CD84
  CD84 -> SH2D1A; SH2D1B; PTPN6/PTPN11/102736656 [PTPN11]; INPP5D; CSK
  SLAMF6 --- SLAMF6
  SLAMF6 -> SH2D1A; SH2D1B; PTPN6/PTPN11/102736656 [PTPN11]; INPP5D; CSK
  SLAMF7 --- SLAMF7
  SLAMF7 -> SH2D1A; SH2D1B; PTPN6/PTPN11/102736656 [PTPN11]; INPP5D; CSK
  CRTAM --- CADM1
  PVR/NECTIN2 --- CD226
  CD226 -> the complex of ITGAL/ITGB2 + FYN; GRB2
  GRB2 -> LCP2
  GRB2 -> PIK3R2 group (PIK3R2, PIK3R3, PIK3R1, PIK3CB, PIK3CD, PIK3CA) (indirect effect)
  PIK3R2 group -> AKT3/AKT2/AKT1 (indirect effect)
  AKT3/AKT2/AKT1 -| FOXO1 (phosphorylation)
  LCP2 -> VAV1/VAV2/VAV3 (indirect effect)
  VAV1/VAV2/VAV3 -> PLCG1 (indirect effect)
  CD80 --- CD28
  CD28 -> PIK3R2 group; GRB2
  CD86 --- CD28
  NECTIN3/PVR/NECTIN2 --- TIGIT
  TIGIT -> GRB2
  GRB2 -> INPP5D
  INPP5D -| MAP2K1/MAP2K2; PIK3R2 group; TRAF6 (indirect effect)
  PVR/NECTIN1 --- CD96
  CD96 -> GRB2

## Genes
  MYLK2 (102737434): myosin light chain kinase 2, skeletal/cardiac muscle [K00907; EC 2.7.11.18]
  MYLK (102744951): myosin light chain kinase, smooth muscle [K00907; EC 2.7.11.18]
  MYLK3 (102745310): myosin light chain kinase 3-like [K00907; EC 2.7.11.18]
  MYLK4 (102750760): myosin light chain kinase family member 4 [K00907; EC 2.7.11.18]
  PIK3CB (102738988): phosphatidylinositol 4,5-bisphosphate 3-kinase catalytic subunit beta isoform isoform X1 [K00922; EC 2.7.1.153]
  PIK3CD (102743753): phosphatidylinositol 4,5-bisphosphate 3-kinase catalytic subunit delta isoform isoform X4 [K00922; EC 2.7.1.153]
  PIK3CA (102749194): phosphatidylinositol 4,5-bisphosphate 3-kinase catalytic subunit alpha isoform [K00922; EC 2.7.1.153]
  PLCG1 (102727444): 1-phosphatidylinositol 4,5-bisphosphate phosphodiesterase gamma-1 [K01116; EC 3.1.4.11]
  CTNNB1 (102750710): catenin beta 1 [K02105]
  PIK3R2 (102726443): phosphatidylinositol 3-kinase regulatory subunit beta [K02649]
  PIK3R3 (102728383): phosphoinositide-3-kinase regulatory subunit alpha/beta/delta [K02649]
  PIK3R1 (102751021): phosphatidylinositol 3-kinase regulatory subunit alpha isoform X1 [K02649]
  GSK3B (102742516): glycogen synthase kinase-3 beta isoform X1 [K03083; EC 2.7.11.26]
  INPP5D (102740150): phosphatidylinositol 3,4,5-trisphosphate 5-phosphatase 1 [K03084; EC 3.1.3.86]
  TRAF6 (102728739): TNF receptor-associated factor 6 [K03175; EC 2.3.2.27]
  FGA (102739635): fibrinogen alpha chain isoform X1 [K03903]
  FGB (102739135): fibrinogen beta chain isoform X1 [K03904]
  FGG (102739926): fibrinogen gamma chain isoform X1 [K03905]
  PARD3 (102733787): partitioning defective 3 homolog [K04237]
  RASA1 (102731109): Ras GTPase-activating protein 1 [K04352]
  RAP1A (102742414): ras-related protein Rap-1A [K04353]
  FGFR1 (102734086): fibroblast growth factor receptor 1 [K04362; EC 2.7.10.1]
  GRB2 (102743972): growth factor receptor-bound protein 2 [K04364]
  MAP2K1 (102750302): dual specificity mitogen-activated protein kinase kinase 1 [K04368; EC 2.7.12.2]
  MAP2K2 (102745982): dual specificity mitogen-activated protein kinase kinase 2 [K04369; EC 2.7.12.2]
  MAPK1 (102727849): mitogen-activated protein kinase 1 [K04371; EC 2.7.11.24]
  MAPK3 (102730012): mitogen-activated protein kinase 3 [K04371; EC 2.7.11.24]
  RAC1 (102733229): ras-related C3 botulinum toxin substrate 1 [K04392]
  102740357: cell division control protein 42 homolog [K04393]
  CDC42 (102749299): cell division control protein 42 homolog [K04393]
  PAK1 (102749670): serine/threonine-protein kinase PAK 1 [K04409; EC 2.7.11.1]
  PAK2 (102740308): serine/threonine-protein kinase PAK 2 [K04410; EC 2.7.11.1]
  MAPK10 (102733548): mitogen-activated protein kinase 10 isoform X1 [K04440; EC 2.7.11.24]
  MAPK8 (102739504): mitogen-activated protein kinase 8 isoform X1 [K04440; EC 2.7.11.24]
  MAPK12 (102725695): mitogen-activated protein kinase 12 [K04441; EC 2.7.11.24]
  MAPK11 (102738377): mitogen-activated protein kinase 11 [K04441; EC 2.7.11.24]
  MAPK14 (102746987): mitogen-activated protein kinase 14 isoform X1 [K04441; EC 2.7.11.24]
  MAPK13 (115942902): mitogen-activated protein kinase 13 [K04441; EC 2.7.11.24]
  AKT3 (102734291): RAC-gamma serine/threonine-protein kinase isoform X1 [K04456; EC 2.7.11.1]
  AKT2 (102747309): RAC-beta serine/threonine-protein kinase isoform X1 [K04456; EC 2.7.11.1]
  AKT1 (102749871): RAC-alpha serine/threonine-protein kinase isoform X2 [K04456; EC 2.7.11.1]
  102738654: LOW QUALITY PROTEIN: transforming protein RhoA-like [K04513]
  102739474: transforming protein RhoA-like [K04513]
  APP (102748193): amyloid-beta precursor protein [K04520]
  IL1RAP (102741894): interleukin 1 receptor accessory protein [K04723]
  SCN8A (102729870): voltage-gated sodium channel type VIII alpha [K04840]
  KCNA1 (102729503): potassium voltage-gated channel Shaker-related subfamily A member 1 [K04874]
  KCNA2 (102735855): potassium voltage-gated channel Shaker-related subfamily A member 2 [K04875]
  KCNA4 (102745830): potassium voltage-gated channel Shaker-related subfamily A member 4 [K04877]
  KCNA6 (102739815): potassium voltage-gated channel Shaker-related subfamily A member 6 [K04879]
  KCNQ3 (102727893): potassium voltage-gated channel KQT-like subfamily member 3 [K04928]
  TRPC6 (102742756): transient receptor potential cation channel subfamily C member 6 [K04969]
  KDR (102726334): vascular endothelial growth factor receptor 2 [K05098; EC 2.7.10.1]
  NTRK3 (102738387): NT-3 growth factor receptor [K05101; EC 2.7.10.1]
  IL1RAPL1 (102728967): interleukin 1 receptor accessory protein-like [K05170]
  IL1RAPL2 (102730018): interleukin 1 receptor accessory protein-like [K05170]
  CD80 (102742353): T-lymphocyte activation antigen CD80 isoform X1 [K05412]
  CD86 (102729117): T-lymphocyte activation antigen CD86 [K05413]
  BAIAP2 (102734253): BAI1-associated protein 2 [K05627]
  MAGI2 (115944793): atrophin-1 interacting protein 1 [K05629]
  CDH1 (102728802): cadherin-1 [K05689]
  102736035: LOW QUALITY PROTEIN: cadherin-1-like [K05689]
  ACTG1 (102736013): actin, cytoplasmic 2 [K05692]
  ACTB (102744309): actin, cytoplasmic 1 [K05692]
  PTPRF (102739399): receptor-type tyrosine-protein phosphatase F [K05695; EC 3.1.3.48]
  PTPN6 (102735395): tyrosine-protein phosphatase non-receptor type 6 [K05697; EC 3.1.3.48]
  ACTN4 (102729958): alpha-actinin-4 isoform X1 [K05699]
  102741790: alpha-actinin-1 [K05699]
  102744230: alpha-actinin-1 isoform X1 [K05699]
  VCL (102747657): vinculin isoform X2 [K05700]
  TJP1 (102730618): tight junction protein 1 [K05701]
  FYN (102731161): tyrosine-protein kinase Fyn [K05703; EC 2.7.10.2]
  SRC (102734775): proto-oncogene tyrosine-protein kinase Src isoform X3 [K05704; EC 2.7.10.2]
  ITGAL (102726508): integrin alpha-L isoform X1 [K05718]
  ITGB1 (102746281): integrin beta-1 [K05719]
  PTK2 (102734509): focal adhesion kinase 1 isoform X1 [K05725; EC 2.7.10.2]
  BCAR1 (102726881): breast cancer anti-estrogen resistance protein 1-like isoform X1 [K05726]
  CSK (102741594): tyrosine-protein kinase CSK [K05728; EC 2.7.10.4]
  VAV1 (102727306): proto-oncogene vav [K05730]
  VAV2 (102743481): guanine nucleotide exchange factor VAV2-like [K05730]
  VAV3 (102750343): guanine nucleotide exchange factor VAV3 isoform X1 [K05730]
  PAK3 (102741259): serine/threonine-protein kinase PAK 3-like [K05733; EC 2.7.11.1]
  PAK4 (102733890): serine/threonine-protein kinase PAK 4 isoform X2 [K05734; EC 2.7.11.1]
  PAK6 (102729607): serine/threonine-protein kinase PAK 6 [K05735; EC 2.7.11.1]
  PAK5 (102750909): serine/threonine-protein kinase PAK 5 [K05736; EC 2.7.11.1]
  GIT1 (102725711): G protein-coupled receptor kinase interactor 1 [K05737]
  ARPC5 (102725765): actin related protein 2/3 complex, subunit 5 [K05754]
  ARPC5L (102746513): actin related protein 2/3 complex, subunit 5 [K05754]
  ARPC4 (115942873): actin related protein 2/3 complex, subunit 4 [K05755]
  ARPC3 (102740897): actin related protein 2/3 complex, subunit 3 [K05756]
  ARPC1B (102737465): actin related protein 2/3 complex, subunit 1A/1B [K05757]
  ARPC1A (102738066): actin related protein 2/3 complex, subunit 1A/1B [K05757]
  ARPC2 (102742473): actin related protein 2/3 complex, subunit 2 [K05758]
  PXN (102728775): paxillin isoform X1 [K05760]
  RDX (102731139): radixin [K05762]
  MSN (102739285): LOW QUALITY PROTEIN: moesin [K05763]
  LYN (102748833): tyrosine-protein kinase Lyn [K05854; EC 2.7.10.2]
  LCK (102728925): tyrosine-protein kinase Lck [K05856; EC 2.7.10.2]
  PRKCI (102750732): protein kinase C iota type [K06069; EC 2.7.11.13]
  NECTIN1 (102735939): nectin-1 isoform X1 [K06081]
  LMO7 (102726399): F-box protein 20 [K06084]
  SSX2IP (102733769): synovial sarcoma, X breakpoint 2 interacting protein [K06085]
  SORBS1 (102743494): sorbin and SH3 domain containing protein 1 [K06086]
  F11R (102736605): junctional adhesion molecule A isoform X1 [K06089]
  PARD6A (102739260): partitioning defective 6 homolog alpha isoform X1 [K06093]
  PARD6B (102750707): partitioning defective 6 homolog beta [K06093]
  MPDZ (102735969): multiple PDZ domain protein [K06095]
  TJP2 (102749747): tight junction protein 2 [K06098]
  CASK (102742614): peripheral plasma membrane protein CASK [K06103; EC 2.7.11.1]
  SPTBN1 (102728687): spectrin beta, non-erythrocytic 1/4/5 [K06115]
  SPTBN4 (102750276): spectrin beta, non-erythrocytic 1/4/5 [K06115]
  SPTBN5 (115936479): spectrin beta, non-erythrocytic 1/4/5 [K06115]
  CD2 (102729405): T-cell surface antigen CD2 [K06449]
  ITGAM (102728891): integrin alpha-M isoform X1 [K06461]
  ITGAX (102740753): integrin alpha-X [K06462]
  ITGB2 (102725651): integrin beta-2 [K06464]
  CD28 (102736415): T-cell-specific surface glycoprotein CD28 [K06470]
  CD48 (102739523): CD48 antigen isoform X1 [K06479]
  ITGA4 (102738710): integrin alpha-4 [K06483]
  ITGA5 (102745209): integrin alpha-5 [K06484]
  ICAM3 (115943536): intercellular adhesion molecule 3 [K06486]
  ICAM1 (102747999): intercellular adhesion molecule 1 isoform X1 [K06490]
  NCAM2 (102725745): neural cell adhesion molecule 2 isoform X1 [K06491]
  115941587: neural cell adhesion molecule 1-like [K06491]
  ITGB3 (102740981): integrin beta-3 [K06493]
  CD84 (102740125): SLAM family member 5 isoform X1 [K06511]
  CD96 (102740206): T-cell surface protein tactile isoform X1 [K06517]
  ICAM2 (102745424): intercellular adhesion molecule 2 isoform X3 [K06523]
  NECTIN2 (102738537): nectin-2 isoform X1 [K06531]
  SLAMF1 (102728458): signaling lymphocytic activation molecule [K06536]
  PVR (102745020): poliovirus receptor [K06539]
  L1CAM (102749169): neural cell adhesion molecule L1 isoform X1 [K06550]
  CD209 (102743181): CD209 antigen-like protein E isoform X1 [K06563]
  CD226 (102748894): CD226 antigen [K06567]
  LY9 (102738912): T-lymphocyte surface antigen Ly-9 isoform X1 [K06570]
  CD244 (102738610): natural killer cell receptor 2B4 isoform X1 [K06582]
  NECTIN3 (102749177): nectin-3 [K06592]
  NECTIN4 (102735113): nectin-4 isoform X2 [K06593]
  ABL1 (102739037): tyrosine-protein kinase ABL1 [K06619; EC 2.7.10.2]
  NRP1 (102730108): neuropilin-1-like [K06724]
  102747391: neuropilin-1 [K06724]
  SLAMF7 (102737219): SLAM family member 7 [K06733]
  JAM2 (102748793): junctional adhesion molecule B [K06735]
  CDH2 (102751031): cadherin-2 [K06736]
  ROBO1 (102743759): roundabout homolog 1 [K06753]
  ROBO2 (102743443): roundabout homolog 2 [K06754]
  ROBO3 (102742449): roundabout homolog 3 isoform X1 [K06755]
  NRCAM (102727966): neuronal cell adhesion molecule [K06756]
  CNTN1 (102735100): contactin-1 isoform X1 [K06759]
  CNTN2 (102743500): contactin-2 [K06760]
  DCC (102748377): netrin receptor DCC [K06765]
  MPZ (102736519): LOW QUALITY PROTEIN: myelin protein P0 [K06770]
  102732425: myelin-associated glycoprotein-like [K06771]
  PTPRD (102730009): receptor-type tyrosine-protein phosphatase delta isoform X1 [K06777; EC 3.1.3.48]
  PTPRS (102745989): receptor-type tyrosine-protein phosphatase S [K06778; EC 3.1.3.48]
  CADM3 (102741209): cell adhesion molecule 3 isoform X1 [K06780]
  CADM1 (102748638): cell adhesion molecule 1 [K06781]
  CADM2 (102742431): cell adhesion molecule 2 isoform X1 [K06782]
  CADM4 (102741054): cell adhesion molecule 4 [K06783]
  ROBO4 (102738495): roundabout homolog 4 isoform X2 [K06784]
  JAM3 (115939976): junctional adhesion molecule C-like [K06785]
  IGSF5 (115941985): immunoglobulin superfamily member 5 [K06786]
  ESAM (102743033): endothelial cell-selective adhesion molecule [K06787]
  CXADR (102734293): coxsackievirus and adenovirus receptor isoform X1 [K06788]
  CLMP (102737417): CXADR-like membrane protein [K06789]
  NRP2 (102726254): neuropilin 2 [K06819]
  PLXNA2 (102736538): plexin A [K06820]
  PLXNA1 (102745470): plexin A [K06820]
  PLXNA3 (102750826): plexin A [K06820]
  PLXNA4 (102751222): plexin A [K06820]
  SLIT2 (102731368): slit homolog 2 protein [K06839]
  NTN1 (102749816): netrin-1 [K06843]
  SLIT3 (102741105): slit homolog 3 protein [K06850]
  FOXO1 (102738964): forkhead box protein O1 [K07201]
  102736656: tyrosine-protein phosphatase non-receptor type 11-like [K07293; EC 3.1.3.48]
  PTPN11 (102743189): tyrosine-protein phosphatase non-receptor type 11 isoform X2 [K07293; EC 3.1.3.48]
  LCP2 (102746683): lymphocyte cytosolic protein 2 [K07361]
  NCK1 (102749311): NCK adaptor protein 1 [K07365]
  102729798: LOW QUALITY PROTEIN: tubulin alpha-1A chain [K07374]
  102731290: tubulin alpha-8 chain [K07374]
  TUBA8 (102731699): tubulin alpha-8 chain isoform X1 [K07374]
  102739419: tubulin alpha-3 chain [K07374]
  102739727: tubulin alpha-3 chain [K07374]
  102742040: tubulin alpha-1C chain [K07374]
  102743405: LOW QUALITY PROTEIN: tubulin alpha chain-like [K07374]
  TUBA4A (102746509): tubulin alpha-4A chain [K07374]
  TUBAL3 (102749267): tubulin alpha chain-like 3 isoform X2 [K07374]
  102725609: tubulin beta-2B chain-like [K07375]
  TUBB2B (102726107): tubulin beta-2B chain [K07375]
  TUBB (102731055): tubulin beta chain [K07375]
  TUBB4A (102732430): tubulin beta-4A chain [K07375]
  TUBB4B (102733681): tubulin beta-4B chain [K07375]
  TUBB3 (102734540): tubulin beta-3 chain [K07375]
  102742056: LOW QUALITY PROTEIN: tubulin beta chain-like [K07375]
  TUBB6 (102743884): tubulin beta-6 chain isoform X1 [K07375]
  TUBB1 (102745281): tubulin beta-1 chain [K07375]
  NLGN2 (102743609): neuroligin-2 [K07378]
  CNTNAP1 (102730837): contactin associated protein 1 [K07379]
  UNC5A (102745958): netrin receptor UNC5A isoform X3 [K07521]
  UNC5D (102746444): netrin receptor UNC5D isoform X1 [K07521]
  UNC5B (102746595): netrin receptor UNC5B [K07521]
  UNC5C (102749384): netrin receptor UNC5C [K07521]
  LRRC4C (102742239): leucine-rich repeat-containing protein 4C [K07523]
  SRGAP3 (102728124): SLIT-ROBO Rho GTPase activating protein [K07526]
  SRGAP2 (102748691): SLIT-ROBO Rho GTPase activating protein [K07526]
  SRGAP1 (102748748): SLIT-ROBO Rho GTPase activating protein [K07526]
  RAP1B (102732389): ras-related protein Rap-1b [K07836]
  ARF6 (102743986): ADP-ribosylation factor 6 [K07941]
  SH2D1B (102746641): SH2 domain-containing protein 1B [K07989]
  SH2D1A (102732650): SH2 domain-containing protein 1A [K07990]
  EZR (102747368): ezrin [K08007]
  RAPGEF2 (102742899): Rap guanine nucleotide exchange factor 2 [K08018]
  RAPGEF6 (102734721): Rap guanine nucleotide exchange factor 6 [K08020]
  PTPRZ1 (102739935): receptor-type tyrosine-protein phosphatase zeta [K08114; EC 3.1.3.48]
  ANK2 (102743487): ankyrin-2 [K09255]
  ANK3 (102733751): ankyrin-3 [K09259]
  DYNLL1 (102727447): dynein light chain LC8-type [K10418]
  102737321: dynein light chain LC8-type [K10418]
  DYNLL2 (102750125): dynein light chain LC8-type [K10418]
  MAP2 (102745203): microtubule-associated protein 2 [K10430]
  MYL6B (102731957): myosin light chain 6 [K12751]
  MYL6 (102736627): myosin light chain 6 [K12751]
  MYL9 (102733307): myosin regulatory light polypeptide 9 isoform X2 [K12755]
  102738234: myosin regulatory light polypeptide 9 [K12757]
  102738930: myosin regulatory light chain 12B [K12757]
  CD2AP (102749902): CD2-associated protein [K13738]
  DOK1 (102728533): docking protein 1 [K14752]
  RIMS1 (102730506): regulating synaptic membrane exocytosis protein 1 [K15291]
  ERC1 (102748456): ELKS/RAB6-interacting/CAST family member 1 [K16072]
  TIGIT (102738843): T-cell immunoreceptor with Ig and ITIM domains [K16350]
  LRFN4 (102748730): leucine-rich repeat and fibronectin type-III domain-containing protein 4 [K16357]
  LRFN5 (102732714): leucine-rich repeat and fibronectin type-III domain-containing protein 5 [K16358]
  LRRC4B (102742453): leucine-rich repeat-containing protein 4B [K16360]
  CRTAM (102735628): cytotoxic and regulatory T-cell molecule [K16361]
  GLDN (102749564): gliomedin [K16364]
  IQGAP1 (102730889): Ras GTPase-activating-like protein IQGAP1 [K16848]
  SLAMF6 (102728150): SLAM family member 6 [K16852]
  ACTR2 (102726252): actin-related protein 2 [K17260]
  MBP (102740424): myelin basic protein [K17269]
  PRKCQ (102742385): protein kinase C theta type [K18052; EC 2.7.11.13]
  NPHS2 (102744213): podocin [K18268]
  ACTR3B (102736502): actin-related protein 3 [K18584]
  ACTR3 (102750652): actin-related protein 3 [K18584]
  PMP22 (102748277): peripheral myelin protein 22 [K19289]
  PRKCB (102732903): protein kinase C beta type [K19662; EC 2.7.11.13]
  PRKCG (102741890): protein kinase C gamma type [K19663; EC 2.7.11.13]
  MTSS1 (102742116): metastasis suppressor protein 1 [K20128]
  MTSS2 (102746434): metastasis suppressor protein 1 [K20128]
  DOK2 (102750376): docking protein 2 [K20234]
  GRIP1 (102736138): glutamate receptor-interacting protein [K20251]
  GRIP2 (102743215): glutamate receptor-interacting protein [K20251]
  CASKIN2 (102728172): CASK-interacting protein [K21952]
  CASKIN1 (102728285): CASK-interacting protein [K21952]
  WASL (102738139): neural Wiskott-Aldrich syndrome protein [K23612]
  102733959: spectrin beta, non-erythrocytic 2 [K23932]
  MPP3 (102746794): MAGUK p55 subfamily member 3 [K24049]
  NPHS1 (102733797): nephrin [K24496]
  102744464: myelin P2 protein [K24977]
  SLITRK1 (102737926): SLIT and NTRK-like protein 1 [K25832]
  SLITRK2 (102734160): SLIT and NTRK-like protein 2 [K25833]
  SLITRK3 (102739136): SLIT and NTRK-like protein 3 [K25834]
  SLITRK5 (102736404): SLIT and NTRK-like protein 5 [K25836]
  SLITRK6 (102737319): SLIT and NTRK-like protein 6 [K25837]
  KIRREL3 (102736647): kin of IRRE-like protein 3 isoform X3 [K25874]
  KIRREL2 (102739118): kin of IRRE-like protein 2 isoform X4 [K25874]
  KIRREL1 (102743732): kin of IRRE-like protein 1 [K25874]
  PPFIA3 (102726985): liprin-alpha [K26226]
  PPFIA2 (102735599): liprin-alpha [K26226]
  PPFIA1 (102737390): liprin-alpha [K26226]
  PPFIA4 (102740869): liprin-alpha [K26226]
  JAML (102734087): junctional adhesion molecule-like [K28137]
  PALS2 (102728884): MAGUK p55 subfamily member 6 [K28619]
